Organism: Streptomyces zagrosensis. Proteins placed by automatic annotation (unreviewed entries).

Sub-pathway: formate from pyruvate
Step 1 of 1: formate C-acetyltransferase (EC 2.3.1.54). Genes: FHS42_005514 (A0A7W9QDT7)
  formate + acetyl-CoA = pyruvate + CoA [RHEA:11844]

Pathway: pyruvate fermentation (fermentation) in Streptomyces zagrosensis.
